Pathway: Acarbose and validamycin biosynthesis - Buttiauxella ferragutiae
KEGG pathway bft00525
Organism: Buttiauxella ferragutiae (Prokaryotes > Bacteria > Enterobacteria > Buttiauxella)
Derived from the reference map by orthology, which does not show that the pathway is active here.
Class: Metabolism > Biosynthesis of other secondary metabolites

[Reactions]
  D-Glucose 1-phosphate => dTDP-glucose. dTTP + D-Glucose 1-phosphate <=> Diphosphate + dTDP-glucose (R02328, EC 2.7.7.24). Catalysed by glucose-1-phosphate thymidylyltransferase: rfbA (MNO13_08075).
  dTDP-glucose => dTDP-4-oxo-6-deoxy-D-glucose. dTDP-glucose <=> dTDP-4-oxo-6-deoxy-D-glucose + H2O (R06513, EC 4.2.1.46). Catalysed by dTDP-glucose 4,6-dehydratase: rfbB (MNO13_08070).
